One subsystem of AGORA2 Bifidobacterium adolescentis ERR1022366, a genome-scale metabolic model of Bifidobacterium adolescentis ERR1022366, version 2.01: 11 reactions and 11 genes.

1. adenylsuccinate lyase, EC 4.3.2.2
   N6-(1,2-Dicarboxyethyl)-AMP ⇌ AMP + Fumarate  (cytosol)
   Genes: ERR1022366.contigs.RAST.CDS.1414
   Rhea 16856; KEGG R01083; MetaNetX MNXR95493

2. adenylosuccinate lyase, EC 4.3.2.2
   (S)-2-[5-Amino-1-(5-phospho-D-ribosyl)imidazole-4-carboxamido]succinate ⇌ 5-Amino-1-(5-Phospho-D-ribosyl)imidazole-4-carboxamide + Fumarate  (cytosol)
   Genes: ERR1022366.contigs.RAST.CDS.1414
   MetaNetX MNXR95494

3. Phosphoribosylaminoimidazolecarboxamide Formyltransferase, EC 2.1.2.3
   10-Formyltetrahydrofolate + 5-Amino-1-(5-Phospho-D-ribosyl)imidazole-4-carboxamide ⇌ 5-Formamido-1-(5-phospho-D-ribosyl)imidazole-4-carboxamide + 5,6,7,8-Tetrahydrofolate  (cytosol)
   Genes: ERR1022366.contigs.RAST.CDS.1686 and ERR1022366.contigs.RAST.CDS.1686
   Rhea 22195; KEGG R04560; MetaNetX MNXR95639

4. IMP Cyclohydrolase, EC 2.1.2.3, 3.5.4.10
   H2O + IMP ⇌ 5-Formamido-1-(5-phospho-D-ribosyl)imidazole-4-carboxamide  (cytosol)
   Genes: ERR1022366.contigs.RAST.CDS.1686 and ERR1022366.contigs.RAST.CDS.1686
   Rhea 18448; KEGG R01127; MetaNetX MNXR100783

5. Glutamine Phosphoribosyldiphosphate Amidotransferase, EC 2.4.2.14
   L-glutamine + H2O + 5-Phospho-alpha-D-ribose 1-diphosphate → L-glutamate + Diphosphate + 5-Phospho-beta-D-ribosylamine  (cytosol)
   Genes: ERR1022366.contigs.RAST.CDS.1370
   Rhea 14908; KEGG R01072; MetaNetX MNXR100287

6. phosphoribosylglycinamide synthetase, EC 6.3.4.13
   ATP + Glycine + 5-Phospho-beta-D-ribosylamine → ADP + N1-(5-Phospho-D-ribosyl)glycinamide + H+ + phosphate  (cytosol)
   Genes: ERR1022366.contigs.RAST.CDS.466 or ERR1022366.contigs.RAST.CDS.1368
   MetaNetX MNXR69784

7. GAR transformylase-T, EC 2.1.2.-
   ATP + Formate + N1-(5-Phospho-D-ribosyl)glycinamide → ADP + N2-Formyl-N1-(5-phospho-D-ribosyl)glycinamide + H+ + phosphate  (cytosol)
   Genes: ERR1022366.contigs.RAST.CDS.1384
   MetaNetX MNXR2552

8. Phosphoribosylformylglycinamidine Synthase, EC 6.3.5.3
   ATP + N2-Formyl-N1-(5-phospho-D-ribosyl)glycinamide + L-glutamine + H2O → ADP + 2-(Formamido)-N1-(5-phospho-D-ribosyl)acetamidine + L-glutamate + H+ + phosphate  (cytosol)
   Genes: unknown gene and ERR1022366.contigs.RAST.CDS.1382 and ERR1022366.contigs.RAST.CDS.1382
   MetaNetX MNXR103165

9. phosphoribosylaminoimidazole synthase, EC 6.3.3.1
   ATP + 2-(Formamido)-N1-(5-phospho-D-ribosyl)acetamidine → ADP + 5-amino-1-(5-phospho-D-ribosyl)imidazole + 2 H+ + phosphate  (cytosol)
   Genes: ERR1022366.contigs.RAST.CDS.1369
   MetaNetX MNXR103157

10. Phosphoribosylaminoimidazole carboxylase, EC 4.1.1.21
   5-amino-1-(5-phospho-D-ribosyl)imidazole + ATP + Bicarbonate → 5-amino-1-(5-phospho-D-ribosyl)imidazole-4-carboxylate + ADP + H+ + phosphate  (cytosol)
   Genes: ERR1022366.contigs.RAST.CDS.1364 and ERR1022366.contigs.RAST.CDS.1365
   MetaNetX MNXR79878

11. phosphoribosylaminoimidazolesuccinocarboxamide synthase, EC 6.3.2.6
   5-amino-1-(5-phospho-D-ribosyl)imidazole-4-carboxylate + L-aspartate + ATP → (S)-2-[5-Amino-1-(5-phospho-D-ribosyl)imidazole-4-carboxamido]succinate + ADP + H+ + phosphate  (cytosol)
   Genes: ERR1022366.contigs.RAST.CDS.1383
   MetaNetX MNXR103158

Subsystem: Purine synthesis